L-lysine biosynthesis via AAA pathway in Hymenobacter jeollabukensis

Class: Amino-acid biosynthesis. Proteins placed by automatic annotation (unreviewed entries).

Sub-pathway: L-lysine from L-alpha-aminoadipate (fungal route)
Step 3 of 3: saccharopine dehydrogenase (NAD(+), L-lysine-forming) (EC 1.5.1.7). Genes: FDY95_08495 (A0A5R8WT03)
  L-saccharopine + NAD(+) + H2O = L-lysine + 2-oxoglutarate + NADH + H(+) [RHEA:12440]
